# Plant hormone signal transduction - Musa acuminata (dessert banana) (part 2 of 2)
KEGG pathway mus04075
Organism: Musa acuminata (dessert banana) (Eukaryotes > Plants > Monocots > Banana family)
Projected from a reference pathway through KEGG orthologs, so not all of it need apply to this organism.

Genes
103973898: two-component response regulator ORR10 [K14492]
103979816: two-component response regulator ORR6-like [K14492]
103982866: two-component response regulator ORR6-like [K14492]
103973217: two-component response regulator ORR5-like [K14492]
103973839: two-component response regulator ORR1-like [K14492]
103988140: two-component response regulator ORR1 [K14492]
103994539: two-component response regulator ORR5-like isoform X2 [K14492]
103995959: two-component response regulator ORR1 [K14492]
104000498: two-component response regulator ORR5-like isoform X1 [K14492]
103978488: two-component response regulator ORR2 [K14492]
103995704: two-component response regulator ORR1-like [K14492]
103984246: two-component response regulator ORR9 [K14492]
103970513: two-component response regulator ORR9-like [K14492]
103977690: two-component response regulator ORR9-like [K14492]
103989370: two-component response regulator ORR3-like [K14492]
103971554: two-component response regulator ORR9-like isoform X1 [K14492]
103987951: gibberellin receptor GID1C-like [K14493; EC 3.-.-.-]
104000617: gibberellin receptor GID1C-like isoform X2 [K14493; EC 3.-.-.-]
103993737: gibberellin receptor GID1C-like [K14493; EC 3.-.-.-]
103986248: gibberellin receptor GID1C-like [K14493; EC 3.-.-.-]
103986250: gibberellin receptor GID1C-like [K14493; EC 3.-.-.-]
103978881: gibberellin receptor GID1C-like [K14493; EC 3.-.-.-]
103998695: F-box protein GID2-like [K14495]
103981189: F-box protein GID2-like [K14495]
103990128: DELLA protein GAI-like [K14494]
103976677: DELLA protein SLR1-like [K14494]
103968703: DELLA protein SLN1-like [K14494]
103994905: DELLA protein SLR1-like [K14494]
103991803: DELLA protein SLR1-like [K14494]
103985843: transcription factor PIF3 isoform X1 [K12126]
103993869: transcription factor PIF3-like isoform X1 [K12126]
103982233: transcription factor PIF4-like [K16189]
103983547: transcription factor PIF4-like [K16189]
103989881: transcription factor PIF1-like isoform X1 [K16189]
103989861: transcription factor PIF5-like [K16189]
103968898: abscisic acid receptor PYL8 [K14496]
103991235: abscisic acid receptor PYL2-like [K14496]
103994585: abscisic acid receptor PYR1-like [K14496]
103989695: abscisic acid receptor PYL4-like [K14496]
103975466: abscisic acid receptor PYL8 [K14496]
103969424: abscisic acid receptor PYL2-like [K14496]
103996955: abscisic acid receptor PYL4 isoform X1 [K14496]
103998322: abscisic acid receptor PYL4-like [K14496]
103981496: abscisic acid receptor PYL12-like [K14496]
103977020: abscisic acid receptor PYL8 [K14496]
103981536: abscisic acid receptor PYL8-like [K14496]
103984898: abscisic acid receptor PYR1-like [K14496]
103981654: abscisic acid receptor PYL12-like [K14496]
103986071: abscisic acid receptor PYL3-like [K14496]
103980947: abscisic acid receptor PYL8-like [K14496]
103982058: abscisic acid receptor PYR1-like [K14496]
103995064: abscisic acid receptor PYL8 [K14496]
103995500: abscisic acid receptor PYL4-like [K14496]
103999610: abscisic acid receptor PYL4-like [K14496]
104000836: abscisic acid receptor PYL8 [K14496]
103976484: abscisic acid receptor PYL8-like [K14496]
103986622: abscisic acid receptor PYL2-like [K14496]
103975130: abscisic acid receptor PYL8-like [K14496]
103972723: abscisic acid receptor PYL4-like [K14496]
103972241: abscisic acid receptor PYL4-like [K14496]
103984458: serine/threonine-protein kinase SAPK3-like [K14498; EC 2.7.11.1]
103971260: serine/threonine-protein kinase SAPK7 isoform X1 [K14498; EC 2.7.11.1]
104000289: serine/threonine-protein kinase SAPK7-like isoform X2 [K14498; EC 2.7.11.1]
103975636: serine/threonine-protein kinase SAPK10-like [K14498; EC 2.7.11.1]
103989078: serine/threonine-protein kinase SAPK7 [K14498; EC 2.7.11.1]
103982513: serine/threonine-protein kinase SAPK10 [K14498; EC 2.7.11.1]
103983647: serine/threonine-protein kinase SAPK7-like isoform X1 [K14498; EC 2.7.11.1]
103971820: serine/threonine-protein kinase SAPK7-like [K14498; EC 2.7.11.1]
103988165: serine/threonine-protein kinase SAPK7-like [K14498; EC 2.7.11.1]
103987192: serine/threonine-protein kinase SAPK7-like isoform X1 [K14498; EC 2.7.11.1]
103977183: serine/threonine-protein kinase SAPK2 [K14498; EC 2.7.11.1]
103982927: serine/threonine-protein kinase SAPK10-like [K14498; EC 2.7.11.1]
103991577: serine/threonine-protein kinase SAPK1 isoform X1 [K14498; EC 2.7.11.1]
103987680: serine/threonine-protein kinase SAPK7-like [K14498; EC 2.7.11.1]
103993569: protein ABSCISIC ACID-INSENSITIVE 5-like [K14432]
103999167: ABSCISIC ACID-INSENSITIVE 5-like protein 5 isoform X1 [K14432]
103971550: ABSCISIC ACID-INSENSITIVE 5-like protein 2 [K14432]
103987940: ABSCISIC ACID-INSENSITIVE 5-like protein 2 [K14432]
103979102: G-box-binding factor 4-like isoform X1 [K14432]
103986934: bZIP transcription factor TRAB1 [K14432]
103995383: ABSCISIC ACID-INSENSITIVE 5-like protein 2 [K14432]
103985989: bZIP transcription factor TRAB1-like [K14432]
103976399: ABSCISIC ACID-INSENSITIVE 5-like protein 3 [K14432]
103977538: ABSCISIC ACID-INSENSITIVE 5-like protein 5 isoform X1 [K14432]
103989498: bZIP transcription factor TRAB1 isoform X1 [K14432]
103984034: bZIP transcription factor TRAB1 isoform X1 [K14432]
103979576: protein ABSCISIC ACID-INSENSITIVE 5-like [K14432]
103997410: G-box-binding factor 4-like [K14432]
103999629: ABSCISIC ACID-INSENSITIVE 5-like protein 2 [K14432]
103999724: ABSCISIC ACID-INSENSITIVE 5-like protein 3 isoform X1 [K14432]
104000234: ABSCISIC ACID-INSENSITIVE 5-like protein 6 isoform X1 [K14432]
103976541: G-box-binding factor 4-like isoform X2 [K14432]
103973799: ABSCISIC ACID-INSENSITIVE 5-like protein 2 [K14432]
103983352: bZIP transcription factor 27-like [K14432]
103998821: protein FD-like isoform X1 [K14432]
103977254: bZIP transcription factor 27-like [K14432]
103971119: bZIP transcription factor 27-like isoform X1 [K14432]
103998832: bZIP transcription factor 27 [K14432]
108952802: protein FD-like [K14432]
103998573: bZIP transcription factor 27-like [K14432]
103996403: protein FD-like [K14432]
103984576: protein FD isoform X1 [K14432]
MA-ERS3 (103971968): probable ethylene response sensor 1 [K14509; EC 2.7.13.-]
103985604: probable ethylene response sensor 1 [K14509; EC 2.7.13.-]
103994521: ethylene receptor 2-like [K14509; EC 2.7.13.-]
103983723: probable ethylene response sensor 1 [K14509; EC 2.7.13.-]
103992938: ethylene receptor 2-like [K14509; EC 2.7.13.-]
103970202: ethylene receptor 2-like [K14509; EC 2.7.13.-]
103973396: ethylene receptor 3-like isoform X1 [K14509; EC 2.7.13.-]
103971389: serine/threonine-protein kinase CTR1-like [K14510; EC 2.7.11.1]
103993584: serine/threonine-protein kinase CTR1 [K14510; EC 2.7.11.1]
103971472: serine/threonine-protein kinase CTR1-like [K14510; EC 2.7.11.1]
103969998: putative ETHYLENE INSENSITIVE 3-like 4 protein [K14514]
103992478: putative ETHYLENE INSENSITIVE 3-like 4 protein [K14514]
103977899: ETHYLENE INSENSITIVE 3-like 3 protein [K14514]
103999216: ETHYLENE INSENSITIVE 3-like 3 protein [K14514]
103987938: ETHYLENE INSENSITIVE 3-like 1 protein [K14514]
103998195: ETHYLENE INSENSITIVE 3-like 1 protein [K14514]
103972373: protein ETHYLENE INSENSITIVE 3-like [K14514]
103975789: ETHYLENE INSENSITIVE 3-like 1 protein [K14514]
103995384: ETHYLENE INSENSITIVE 3-like 1 protein [K14514]
104000599: ETHYLENE INSENSITIVE 3-like 1 protein [K14514]
103996263: ETHYLENE INSENSITIVE 3-like 3 protein [K14514]
103986227: ETHYLENE INSENSITIVE 3-like 1 protein [K14514]
103971143: protein ETHYLENE INSENSITIVE 3-like [K14514]
EIL1 (103989644): ETHYLENE INSENSITIVE 3-like 1 protein [K14514]
103988874: protein ETHYLENE INSENSITIVE 3-like [K14514]
103977758: ETHYLENE INSENSITIVE 3-like 1 protein [K14514]
103974543: protein ETHYLENE INSENSITIVE 3-like [K14514]
103969336: EIN3-binding F-box protein 1-like [K14515]
103975422: EIN3-binding F-box protein 1-like [K14515]
103982311: EIN3-binding F-box protein 1-like [K14515]
103999288: EIN3-binding F-box protein 1-like [K14515]
103978124: EIN3-binding F-box protein 1-like [K14515]
103987013: EIN3-binding F-box protein 1-like [K14515]
103995572: EIN3-binding F-box protein 1-like [K14515]
103973371: EIN3-binding F-box protein 1-like [K14515]
103972093: ethylene-responsive transcription factor 1B-like [K14516]
103981246: ethylene-responsive transcription factor 1B-like [K14516]
103985947: ethylene-responsive transcription factor 1B-like [K14516]
103981564: ethylene-responsive transcription factor 1B-like [K14516]
103971653: ethylene-responsive transcription factor 1B-like [K14516]
103983138: ethylene-responsive transcription factor 1B-like [K14516]
103973681: ethylene-responsive transcription factor 1B-like [K14516]
103990003: systemin receptor SR160-like [K13415; EC 2.7.10.1, 2.7.11.1]
103980973: systemin receptor SR160-like [K13415; EC 2.7.10.1, 2.7.11.1]
103970544: systemin receptor SR160-like [K13415; EC 2.7.10.1, 2.7.11.1]
103973700: brassinosteroid LRR receptor kinase-like [K13415; EC 2.7.10.1, 2.7.11.1]
103991855: BRI1 kinase inhibitor 1-like [K14499]
103985883: BRI1 kinase inhibitor 1-like [K14499]
103984028: BRI1 kinase inhibitor 1 [K14499]
103995224: BRI1 kinase inhibitor 1-like [K14499]
103985152: probable serine/threonine-protein kinase At5g41260 [K14500; EC 2.7.11.1]
103982400: probable serine/threonine-protein kinase At4g35230 [K14500; EC 2.7.11.1]
103970664: probable serine/threonine-protein kinase At4g35230 [K14500; EC 2.7.11.1]
103994441: probable serine/threonine-protein kinase At4g35230 [K14500; EC 2.7.11.1]
103972129: probable serine/threonine-protein kinase At4g35230 [K14500; EC 2.7.11.1]
103981260: probable serine/threonine-protein kinase At4g35230 [K14500; EC 2.7.11.1]
103985783: probable serine/threonine-protein kinase At4g35230 isoform X1 [K14500; EC 2.7.11.1]
103980697: probable serine/threonine-protein kinase At4g35230 [K14500; EC 2.7.11.1]
103984538: probable serine/threonine-protein kinase At4g35230 [K14500; EC 2.7.11.1]
103996486: shaggy-related protein kinase eta [K14502; EC 2.7.11.1]
103981499: shaggy-related protein kinase eta [K14502; EC 2.7.11.1]
103992799: shaggy-related protein kinase eta isoform X1 [K14502; EC 2.7.11.1]
103979730: shaggy-related protein kinase eta [K14502; EC 2.7.11.1]
103978372: shaggy-related protein kinase eta-like [K14502; EC 2.7.11.1]
103997086: shaggy-related protein kinase eta-like [K14502; EC 2.7.11.1]
103968871: shaggy-related protein kinase eta-like isoform X1 [K14502; EC 2.7.11.1]
103980231: shaggy-related protein kinase eta [K14502; EC 2.7.11.1]
103995790: protein BZR1 homolog 1-like [K14503]
103992864: protein BZR1 homolog 1 [K14503]
103976179: protein BZR1 homolog 1-like [K14503]
103979865: protein BZR1 homolog 1-like [K14503]
103994659: xyloglucan endotransglucosylase/hydrolase protein 22-like [K14504; EC 2.4.1.207]
103976879: probable xyloglucan endotransglucosylase/hydrolase protein 23 [K14504; EC 2.4.1.207]
103991939: probable xyloglucan endotransglucosylase/hydrolase protein 23 [K14504; EC 2.4.1.207]
XTH4 (103997615): probable xyloglucan endotransglucosylase/hydrolase protein 23 isoform X1 [K14504; EC 2.4.1.207]
103969054: xyloglucan endotransglucosylase/hydrolase protein 22-like [K14504; EC 2.4.1.207]
103989523: probable xyloglucan endotransglucosylase/hydrolase protein 23 [K14504; EC 2.4.1.207]
103969688: xyloglucan endotransglucosylase/hydrolase protein 22-like [K14504; EC 2.4.1.207]
103969056: probable xyloglucan endotransglucosylase/hydrolase protein 25 [K14504; EC 2.4.1.207]
XTH3 (103980270): probable xyloglucan endotransglucosylase/hydrolase protein 25 [K14504; EC 2.4.1.207]
103997881: probable xyloglucan endotransglucosylase/hydrolase protein 23 [K14504; EC 2.4.1.207]
103976880: probable xyloglucan endotransglucosylase/hydrolase protein 23 [K14504; EC 2.4.1.207]
XET1 (103985556): probable xyloglucan endotransglucosylase/hydrolase protein 23 [K14504; EC 2.4.1.207]
103978177: cyclin-D3-2-like [K14505]
103983202: cyclin-D3-2-like isoform X1 [K14505]
103990547: cyclin-D3-2-like [K14505]
103977244: cyclin-D3-2-like [K14505]
103973996: cyclin-D3-2-like [K14505]
103981402: cyclin-D3-2-like [K14505]
103972873: cyclin-D3-2-like [K14505]
103981532: jasmonic acid-amido synthetase JAR1 [K14506; EC 6.3.2.52]
103992744: jasmonic acid-amido synthetase JAR1-like [K14506; EC 6.3.2.52]
103980944: jasmonic acid-amido synthetase JAR1-like isoform X1 [K14506; EC 6.3.2.52]
103996308: jasmonic acid-amido synthetase JAR1 [K14506; EC 6.3.2.52]
103980034: jasmonic acid-amido synthetase JAR1-like [K14506; EC 6.3.2.52]
103996884: coronatine-insensitive protein homolog 1b [K13463]
103990208: coronatine-insensitive protein homolog 1b isoform X1 [K13463]
103986116: coronatine-insensitive protein homolog 1b-like isoform X1 [K13463]
103996636: protein TIFY 9 [K13464]
103985540: protein TIFY 3 isoform X1 [K13464]
103970014: protein TIFY 10a-like isoform X1 [K13464]
103986025: protein TIFY 9-like [K13464]
103992338: protein TIFY 10a-like [K13464]
103994173: protein TIFY 9-like [K13464]
103997923: protein TIFY 10b-like [K13464]
103968583: protein TIFY 9-like [K13464]
103998019: protein TIFY 6b [K13464]
103970778: protein TIFY 10a [K13464]
103977817: protein TIFY 10a-like [K13464]
103976739: protein TIFY 10a [K13464]
103994771: protein TIFY 10a [K13464]
103977441: protein TIFY 10a-like [K13464]
103987512: protein TIFY 9-like [K13464]
103988648: protein TIFY 9-like isoform X1 [K13464]
103991499: protein TIFY 6b [K13464]
103977146: protein TIFY 10a-like [K13464]
103983987: protein TIFY 10a-like [K13464]
103989541: protein TIFY 10b-like [K13464]
103991752: protein TIFY 3 isoform X1 [K13464]
103984053: protein TIFY 6b-like isoform X2 [K13464]
103995177: protein TIFY 3 [K13464]
103996347: protein TIFY 3-like [K13464]
103999846: protein TIFY 3-like [K13464]
103981032: protein TIFY 3-like [K13464]
103985532: protein TIFY 10a-like [K13464]
103991210: protein TIFY 10b-like [K13464]
103975015: protein TIFY 10a [K13464]
103975229: transcription factor MYC2 [K13422]
103981825: transcription factor MYC2-like [K13422]
103977295: transcription factor MYC2-like [K13422]
103985317: transcription factor MYC2-like [K13422]
103994582: transcription factor MYC2-like [K13422]
103990620: transcription factor MYC2-like [K13422]
103971745: transcription factor MYC2-like [K13422]
103972203: transcription factor MYC2-like [K13422]
103975355: BTB/POZ domain and ankyrin repeat-containing protein NPR1 [K14508]
NPR1A (103991227): BTB/POZ domain and ankyrin repeat-containing protein NPR1 isoform X1 [K14508]
103995335: BTB/POZ domain and ankyrin repeat-containing protein NPR5-like isoform X2 [K14508]
NPR1D (103983559): BTB/POZ domain and ankyrin repeat-containing protein NPR2 isoform X1 [K14508]
NPR1E (103993774): BTB/POZ domain and ankyrin repeat-containing protein NPR1 [K14508]
103984241: BTB/POZ domain and ankyrin repeat-containing protein NPR5-like [K14508]
103985149: BTB/POZ domain and ankyrin repeat-containing protein NPR5-like [K14508]
103977693: BTB/POZ domain and ankyrin repeat-containing protein NPR5 [K14508]
103978785: BTB/POZ domain and ankyrin repeat-containing protein NPR1-like isoform X1 [K14508]
NPR1C (103982214): BTB/POZ domain and ankyrin repeat-containing protein NPR2 [K14508]
103986619: BTB/POZ domain and ankyrin repeat-containing protein NPR1 [K14508]
103971942: BTB/POZ domain and ankyrin repeat-containing protein NPR5 [K14508]
103972922: BTB/POZ domain and ankyrin repeat-containing protein NPR1-like isoform X1 [K14508]
103973697: BTB/POZ domain and ankyrin repeat-containing protein NPR5-like [K14508]
103973895: BTB/POZ domain and ankyrin repeat-containing protein NPR5 isoform X1 [K14508]
103986355: transcription factor TGAL5-like isoform X1 [K14431]
103971391: transcription factor TGA2.2-like isoform X1 [K14431]
TGA5 (103969647): transcription factor TGA4 isoform X1 [K14431]
103998011: transcription factor TGA2.3-like [K14431]
103977898: transcription factor TGA2.3 isoform X5 [K14431]
103999218: transcription factor HBP-1b(c38)-like isoform X1 [K14431]
103972376: transcription factor TGA2.2 isoform X1 [K14431]
103972465: transcription factor TGAL5-like isoform X1 [K14431]
103995374: transcription factor TGA2.3-like isoform X1 [K14431]
103993747: transcription factor TGA2.3 [K14431]
103979577: transcription factor TGAL5-like isoform X2 [K14431]
103998485: transcription factor TGA2.1-like isoform X1 [K14431]
103999614: transcription factor TGA2.2-like isoform X2 [K14431]
103976160: transcription factor TGA2.2-like isoform X1 [K14431]
TGA4 (103985171): transcription factor TGA4 isoform X1 [K14431]
104000242: transcription factor TGAL5-like isoform X1 [K14431]
103978872: transcription factor TGA2.2-like isoform X2 [K14431]
103973792: transcription factor TGA2.1-like isoform X2 [K14431]
103973934: transcription factor TGA4-like isoform X1 [K14431]
103975648: pathogenesis-related protein 1-like [K13449]
103975649: pathogenesis-related protein 1-like [K13449]
103975650: pathogenesis-related protein 1C-like [K13449]
103982935: pathogenesis-related protein 1-like [K13449]
103982936: pathogenesis-related protein PRB1-2-like [K13449]
103999100: phytosulfokines 3 [K27627]
103978794: phytosulfokines-like [K27627]
103988039: putative phytosulfokines 6 [K27627]
104000403: phytosulfokines 5 [K27627]
103984410: phytosulfokines-like [K27627]
104000736: putative phytosulfokines 6 [K27627]
103978684: phytosulfokine receptor 1-like [K27625; EC 2.7.11.1, 4.6.1.2]
103985767: phytosulfokine receptor 1-like [K27625; EC 2.7.11.1, 4.6.1.2]
103990679: phytosulfokine receptor 1-like [K27625; EC 2.7.11.1, 4.6.1.2]
103991107: phytosulfokine receptor 1-like [K27625; EC 2.7.11.1, 4.6.1.2]
103974341: phytosulfokine receptor 1-like [K27625; EC 2.7.11.1, 4.6.1.2]
103982690: phytosulfokine receptor 1-like [K27625; EC 2.7.11.1, 4.6.1.2]
103975599: phytosulfokine receptor 2 [K27626; EC 2.7.11.1]
103990074: calmodulin-like protein 7 [K02183]
103995371: calcium-dependent protein kinase 29-like [K02183]
103988904: calmodulin [K02183]
103996707: probable calcium-binding protein CML45 [K02183]
104000258: calmodulin-2-like [K02183]
104000259: calmodulin [K02183]
103968609: probable calcium-binding protein CML45 [K02183]
103987944: calmodulin-like [K02183]
103992467: calmodulin-3-like [K02183]
103968929: calmodulin-like [K02183]
103998210: calmodulin-3 [K02183]
103972374: calmodulin [K02183]
103984211: calmodulin [K02183]
103986236: calmodulin [K02183]
103999616: calmodulin-like [K02183]
103969232: probable calcium-binding protein CML30 [K02183]
103977748: calmodulin [K02183]
103978870: calmodulin-like [K02183]
103974383: calmodulin-like [K02183]
103971601: calmodulin-like [K02183]
103997381: calmodulin-like protein 7 [K02183]
103998255: probable calcium-binding protein CML45 [K02183]
103980807: calcium-dependent protein kinase 20-like [K13412; EC 2.7.11.1]
103973106: calcium-dependent protein kinase 15 [K13412; EC 2.7.11.1]
103995772: calcium-dependent protein kinase 20 [K13412; EC 2.7.11.1]
103999050: calcium-dependent protein kinase 17 [K13412; EC 2.7.11.1]
103975586: calcium-dependent protein kinase 2-like [K13412; EC 2.7.11.1]
103968571: calcium-dependent protein kinase 4 isoform X1 [K13412; EC 2.7.11.1]
103997011: calcium-dependent protein kinase 1-like [K13412; EC 2.7.11.1]
103982414: calcium-dependent protein kinase 26-like [K13412; EC 2.7.11.1]
103987945: calcium-dependent protein kinase 2-like [K13412; EC 2.7.11.1]
103989077: calcium-dependent protein kinase 24-like isoform X1 [K13412; EC 2.7.11.1]
103990935: calcium-dependent protein kinase 10-like [K13412; EC 2.7.11.1]
103975833: calcium-dependent protein kinase 26-like [K13412; EC 2.7.11.1]
103979185: calcium-dependent protein kinase 21-like [K13412; EC 2.7.11.1]
103981388: calcium-dependent protein kinase 20-like [K13412; EC 2.7.11.1]
103985814: calcium-dependent protein kinase 18-like [K13412; EC 2.7.11.1]
103990349: calcium-dependent protein kinase 10-like [K13412; EC 2.7.11.1]
103975268: calcium-dependent protein kinase 10-like [K13412; EC 2.7.11.1]
103989406: calcium-dependent protein kinase 19 [K13412; EC 2.7.11.1]
103978219: calcium-dependent protein kinase 26 [K13412; EC 2.7.11.1]
103979381: calcium-dependent protein kinase 29-like [K13412; EC 2.7.11.1]
103986082: calcium-dependent protein kinase 16-like [K13412; EC 2.7.11.1]
103982036: calcium-dependent protein kinase 3 [K13412; EC 2.7.11.1]
103995002: calcium-dependent protein kinase 18 [K13412; EC 2.7.11.1]
103995492: calcium-dependent protein kinase 2 isoform X2 [K13412; EC 2.7.11.1]
103994001: calcium-dependent protein kinase 3 [K13412; EC 2.7.11.1]
103976053: calcium-dependent protein kinase 24-like [K13412; EC 2.7.11.1]
103976079: calcium-dependent protein kinase 20 [K13412; EC 2.7.11.1]
103989621: LOW QUALITY PROTEIN: calcium-dependent protein kinase 15-like [K13412; EC 2.7.11.1]
103997428: calcium-dependent protein kinase 24-like [K13412; EC 2.7.11.1]
103999615: calcium-dependent protein kinase 2-like [K13412; EC 2.7.11.1]
103982966: calcium-dependent protein kinase 10-like [K13412; EC 2.7.11.1]
103973474: calcium-dependent protein kinase 15 [K13412; EC 2.7.11.1]
103986239: calcium-dependent protein kinase 2-like isoform X1 [K13412; EC 2.7.11.1]
103979884: calcium-dependent protein kinase 20 [K13412; EC 2.7.11.1]
103994392: calcium-dependent protein kinase 2-like [K13412; EC 2.7.11.1]
103968382: calcium-dependent protein kinase 24-like [K13412; EC 2.7.11.1]
103974647: calcium-dependent protein kinase 10 [K13412; EC 2.7.11.1]
103985312: calcium-dependent protein kinase 26-like isoform X1 [K13412; EC 2.7.11.1]
103973312: calcium-dependent protein kinase 20 [K13412; EC 2.7.11.1]
103995457: calcium-dependent protein kinase 29-like [K13412; EC 2.7.11.1]
103977087: calcium-dependent protein kinase 26-like [K13412; EC 2.7.11.1]
103978285: calcium-dependent protein kinase 4 [K13412; EC 2.7.11.1]
103974105: calcium-dependent protein kinase 16-like [K13412; EC 2.7.11.1]
103985584: calcium and calcium/calmodulin-dependent serine/threonine-protein kinase [K13412; EC 2.7.11.1]
103976090: CDPK-related kinase 5-like [K13412; EC 2.7.11.1]
103991694: CDPK-related kinase 5-like [K13412; EC 2.7.11.1]
104000610: calcium/calmodulin-dependent serine/threonine-protein kinase 1-like [K13412; EC 2.7.11.1]
103990517: CDPK-related kinase 3 isoform X1 [K13412; EC 2.7.11.1]
103979465: calcium/calmodulin-dependent serine/threonine-protein kinase 1-like [K13412; EC 2.7.11.1]
103977997: CDPK-related kinase 3-like isoform X1 [K13412; EC 2.7.11.1]
103987947: calcium/calmodulin-dependent serine/threonine-protein kinase 1-like [K13412; EC 2.7.11.1]
103988905: calcium/calmodulin-dependent serine/threonine-protein kinase 1-like isoform X1 [K13412; EC 2.7.11.1]
103990854: glutamine synthetase nodule isozyme-like [K01915; EC 6.3.1.2]
103972884: glutamine synthetase nodule isozyme [K01915; EC 6.3.1.2]
103985224: glutamine synthetase nodule isozyme-like [K01915; EC 6.3.1.2]
103998224: glutamine synthetase leaf isozyme, chloroplastic [K01915; EC 6.3.1.2]
103977579: glutamine synthetase nodule isozyme [K01915; EC 6.3.1.2]
103979305: glutamine synthetase nodule isozyme [K01915; EC 6.3.1.2]
103998157: LOW QUALITY PROTEIN: glutamine synthetase nodule isozyme [K01915; EC 6.3.1.2]
103995811: glutamine synthetase cytosolic isozyme 2 isoform X1 [K01915; EC 6.3.1.2]
103977726: glutamine synthetase leaf isozyme, chloroplastic-like [K01915; EC 6.3.1.2]
103976899: cyclic nucleotide-gated ion channel 17 [K27629]
103983951: cyclic nucleotide-gated ion channel 17 [K27629]
103977793: probable indole-3-pyruvate monooxygenase YUCCA8 [K11816; EC 1.14.13.168]
103996348: probable indole-3-pyruvate monooxygenase YUCCA5 [K11816; EC 1.14.13.168]
103973108: probable indole-3-pyruvate monooxygenase YUCCA3 [K11816; EC 1.14.13.168]
103974141: probable indole-3-pyruvate monooxygenase YUCCA4 [K11816; EC 1.14.13.168]
103970080: probable indole-3-pyruvate monooxygenase YUCCA4 [K11816; EC 1.14.13.168]
103976482: indole-3-pyruvate monooxygenase YUCCA2-like [K11816; EC 1.14.13.168]
103997018: indole-3-pyruvate monooxygenase YUCCA2-like [K11816; EC 1.14.13.168]
103980480: indole-3-pyruvate monooxygenase YUCCA2-like isoform X1 [K11816; EC 1.14.13.168]
103980498: probable indole-3-pyruvate monooxygenase YUCCA4 [K11816; EC 1.14.13.168]
103982762: probable indole-3-pyruvate monooxygenase YUCCA5 [K11816; EC 1.14.13.168]
103993139: probable indole-3-pyruvate monooxygenase YUCCA5 [K11816; EC 1.14.13.168]
103977703: probable indole-3-pyruvate monooxygenase YUCCA10 [K11816; EC 1.14.13.168]
103984381: indole-3-pyruvate monooxygenase YUCCA2-like [K11816; EC 1.14.13.168]
103977872: probable indole-3-pyruvate monooxygenase YUCCA10 [K11816; EC 1.14.13.168]
103998266: probable indole-3-pyruvate monooxygenase YUCCA5 [K11816; EC 1.14.13.168]
103994209: probable indole-3-pyruvate monooxygenase YUCCA11 [K11816; EC 1.14.13.168]
103969851: indole-3-pyruvate monooxygenase YUCCA2 isoform X1 [K11816; EC 1.14.13.168]
103971782: probable indole-3-pyruvate monooxygenase YUCCA5 [K11816; EC 1.14.13.168]
103981713: indole-3-pyruvate monooxygenase YUCCA2-like isoform X2 [K11816; EC 1.14.13.168]
103981727: probable indole-3-pyruvate monooxygenase YUCCA4 [K11816; EC 1.14.13.168]
103985661: probable indole-3-pyruvate monooxygenase YUCCA9 [K11816; EC 1.14.13.168]
103978103: probable indole-3-pyruvate monooxygenase YUCCA10 [K11816; EC 1.14.13.168]
103970938: probable indole-3-pyruvate monooxygenase YUCCA5 [K11816; EC 1.14.13.168]
103971248: indole-3-pyruvate monooxygenase YUCCA2-like [K11816; EC 1.14.13.168]
103972032: probable indole-3-pyruvate monooxygenase YUCCA5 [K11816; EC 1.14.13.168]
103970215: probable indole-3-pyruvate monooxygenase YUCCA9 [K11816; EC 1.14.13.168]
103984156: protein spotted leaf 11 [K27628; EC 2.3.2.27]
103990160: protein spotted leaf 11 [K27628; EC 2.3.2.27]
103968991: protein spotted leaf 11-like isoform X1 [K27628; EC 2.3.2.27]
